S-adenosyl-L-methionine biosynthesis in Paracoccus laeviglucosivorans

Class: Amino-acid biosynthesis. Proteins placed by automatic annotation (unreviewed entries).

Sub-pathway: S-adenosyl-L-methionine from L-methionine
Step 1 of 1: methionine adenosyltransferase (EC 2.5.1.6). Genes: metK (SAMN06265221_10682, A0A521D3Z8)
  L-methionine + ATP + H2O = S-adenosyl-L-methionine + phosphate + diphosphate [RHEA:21080]
